PpGpp biosynthesis in Sporomusa ovata

Class: Purine metabolism. Proteins placed by automatic annotation (unreviewed entries).

Sub-pathway: ppGpp from GTP
Step 1 of 2: GTP diphosphokinase (EC 2.7.6.5). Genes: SpAn4DRAFT_0477 (A0A0U1L3C4)
  GTP + ATP = guanosine 3'-diphosphate 5'-triphosphate + AMP [RHEA:22088]

Not placed at a step:
Other members. Genes: SpAn4DRAFT_4280 (A0A0U1L711)
